UDP-N-acetyl-alpha-D-glucosamine biosynthesis in Bifidobacterium avesanii

Class: Nucleotide-sugar biosynthesis. Proteins placed by automatic annotation (unreviewed entries).

Sub-pathway: UDP-N-acetyl-alpha-D-glucosamine from N-acetyl-alpha-D-glucosamine 1-phosphate
Step 1 of 1: UDP-N-acetylglucosamine diphosphorylase (EC 2.7.7.23); glucosamine-1-phosphate N-acetyltransferase (EC 2.3.1.157). Genes: glmU (GFD22_00760, A0A7K3TF49)
  N-acetyl-alpha-D-glucosamine 1-phosphate + UTP + H(+) = UDP-N-acetyl-alpha-D-glucosamine + diphosphate [RHEA:13509]
  alpha-D-glucosamine 1-phosphate + acetyl-CoA = N-acetyl-alpha-D-glucosamine 1-phosphate + CoA + H(+) [RHEA:13725]
